Organism: Leptospirillum ferrooxidans C2-3. Proteins placed by automatic annotation (unreviewed entries).

Other members. Genes: LFE_1043 (I0IN97)

Pathway: UDP-alpha-D-xylose biosynthesis (nucleotide-sugar biosynthesis) in Leptospirillum ferrooxidans C2-3.
